C5-Branched dibasic acid metabolism - Bacteriovorax sp. As-1
KEGG pathway bavx00660
Organism: Bacteriovorax sp. As-1
Projected from a reference pathway through KEGG orthologs, so not all of it need apply to this organism.
Only part of this genome's gene assignments is listed here.
Class: Metabolism > Carbohydrate metabolism

[Reactions]
  Itaconate <=> Itaconyl-CoA. ATP + Itaconate + CoA <=> ADP + Orthophosphate + Itaconyl-CoA (R02404, EC 6.2.1.5). Catalysed by succinyl-CoA synthetase alpha subunit: sucD (ACN20O_15880).
